O-Antigen repeat unit biosynthesis - Pseudogemmatithrix spongiicola
KEGG pathway pspc00542
Organism: Pseudogemmatithrix spongiicola (Prokaryotes > Bacteria > Gemmatimonadota > Pseudogemmatithrix)
Projected from a reference pathway through KEGG orthologs, so not all of it need apply to this organism.
Only part of this genome's gene assignments is listed here.
Class: Metabolism > Glycan biosynthesis and metabolism

[Genes]
* Strain318_001777: MraY family glycosyltransferase [K02851; EC 2.7.8.33, 2.7.8.35]
